Polyprenyl Metabolism in Paracoccus sanguinis DSM 29303
Subsystem of EMBL GEMs Paracoccus sanguinis DSM 29303, a genome-scale metabolic model of Paracoccus sanguinis DSM 29303. It holds 3 reactions and 2 genes.
The model file names no subsystems; reactions are grouped by the subsystem or pathway that their identifiers have in BiGG, VMH, KEGG or MetaCyc, so a group may be only a fragment of its pathway.

reaction | equation | compartment | EC | gene rule | PMID
Decaprenyl synthase | Farnesyl diphosphate + 7 Isopentenyl diphosphate → 7 Diphosphate + All trans Decaprenyl diphosphate | cytosol | 2.5.1.91 | WP_036704070.1 | -
Undecaprenyl-diphosphate synthase | Isopentenyl diphosphate + All trans Decaprenyl diphosphate → Diphosphate + Undecaprenyl diphosphate | cytosol | - | WP_036704070.1 | -
2C-methyl-D-erythritol 2,4 cyclodiphosphate dehydratase | 2-C-methyl-D-erythritol 2,4-cyclodiphosphate + H+ → 1-hydroxy-2-methyl-2-(E)-butenyl 4-diphosphate + H2O | cytosol | - | WP_052176628.1 | -

Genes: WP_036704070.1, WP_052176628.1